# Protein homeostasis > ubiquitin-proteasome system > ubiquitin-fold protein conjugation > SUMO conjugation (sumoylation) > SUMO activating E1 heterodimer

Organism: Gossypium hirsutum
Source: MapMan bin assignment (PLAZA 5.0)

Protein homeostasis > ubiquitin-proteasome system > ubiquitin-fold protein conjugation > SUMO conjugation (sumoylation) > SUMO activating E1 heterodimer > small component SAE1 (4):
- Gohir.A03G054600
- Gohir.A12G190300
- Gohir.D03G112233
- Gohir.D12G192600

Protein homeostasis > ubiquitin-proteasome system > ubiquitin-fold protein conjugation > SUMO conjugation (sumoylation) > SUMO activating E1 heterodimer > large component SAE2 (4):
- Gohir.A03G197000
- Gohir.A12G042300
- Gohir.D02G218400
- Gohir.D12G030000

Identifier: 19.2.2.2.2
Parent bin: Protein homeostasis > ubiquitin-proteasome system > ubiquitin-fold protein conjugation > SUMO conjugation (sumoylation)
Child terms with annotated genes: Protein homeostasis > ubiquitin-proteasome system > ubiquitin-fold protein conjugation > SUMO conjugation (sumoylation) > SUMO activating E1 heterodimer > small component SAE1 (4); Protein homeostasis > ubiquitin-proteasome system > ubiquitin-fold protein conjugation > SUMO conjugation (sumoylation) > SUMO activating E1 heterodimer > large component SAE2 (4)
